MapMan bin: Solute transport > channels > MIP family > small basic intrinsic protein (SIP)
Species: Eragrostis curvula
Database: MapMan bin assignment (PLAZA 5.0)
Identifier: 24.3.1.4
Parent bin: Solute transport > channels > MIP family

Genes assigned to this bin (6):
EJB05_06855, EJB05_28446, EJB05_30038, EJB05_30098, EJB05_30132, EJB05_58067
